Acetyl-CoA biosynthesis in Achromobacter kerstersii

Class: Metabolic intermediate biosynthesis. Proteins placed by automatic annotation (unreviewed entries).

Sub-pathway: acetyl-CoA from acetate
Step 1 of 2: acetate kinase (EC 2.7.2.1). Genes: ackA (LMG3441_05124, A0A6S7C1G8)
  acetate + ATP = acetyl phosphate + ADP [RHEA:11352]
